Proteasomal Pup-dependent pathway in Raineyella antarctica

Class: Protein degradation. Proteins placed by automatic annotation (unreviewed entries).

Other members. Genes: pafA (GA0111570_104345, A0A1G6GRR2), pup (GA0111570_11078, A0A1G6HHX8), prcA (GA0111570_11076, A0A1G6HHY1), prcB (GA0111570_11077, A0A1G6HI19)
